Purine nucleoside salvage in Jiangella alba

Class: Purine metabolism. Proteins placed by automatic annotation (unreviewed entries).

Member: purine-nucleoside phosphorylase (EC 2.4.2.1). Genes: SAMN04488561_0636 (A0A1H5GRS8)
  a purine 2'-deoxy-D-ribonucleoside + phosphate = a purine nucleobase + 2-deoxy-alpha-D-ribose 1-phosphate [RHEA:36431]
